A KEGG organism pathway
Organism: Caulifigura coniformis (Prokaryotes > Bacteria > Planctomycetota > Caulifigura)
Projected from a reference pathway through KEGG orthologs, so not all of it need apply to this organism.
Only part of this genome's gene assignments is listed here.

Interactions and regulation (reference wiring, genes placed by orthology):
  The complex of fliN + fliM + fliG acts indirectly on the complex of lafT + motB_1/motB_2.
  D-Ribose activates alsB/rbsC_1/rbsB.

Genes:
  fliG (Pan44_43590): flagellar motor switch protein FliG [K02410]
  fliM (Pan44_42780): flagellar motor switch protein FliM [K02416]
  fliN (Pan44_42770): flagellar motor switch protein FliN [K02417]
  lafT (Pan44_42540): Chemotaxis protein LafT [K02556]
  motB_1 (Pan44_42550): Motility protein B [K02557]
  motB_2 (Pan44_46980): Motility protein B [K02557]
  alsB (Pan44_15680): D-allose-binding periplasmic protein precursor [K10439]
  rbsC_1 (Pan44_15690): Ribose transport system permease protein RbsC [K10439]
  rbsB (Pan44_22340): D-ribose-binding periplasmic protein precursor [K10439]

Name of this pathway: Bacterial chemotaxis - Caulifigura coniformis
KEGG pathway ccos02030
Class: Cellular Processes > Cell motility
